phosphatidylcholine acyl editing

Organism: Trifolium pratense
Source: RedcloverCyc enzyme list, placed on PMN pathways by enzyme name (computationally predicted pathway/genome database)

Reaction steps:
1. a phosphatidylcholine + H2O => a 1-lysophosphatidylcholine + a fatty acid + H+ (EC 3.1.1.32; PHOSPHOLIPASE-A1-RXN)
   enzyme: phospholipase A1, encoded by TP57577_TGAC_V2_GENE16811, TP57577_TGAC_V2_GENE1488, TP57577_TGAC_V2_GENE1524, TP57577_TGAC_V2_GENE37489, TP57577_TGAC_V2_GENE31924, TP57577_TGAC_V2_GENE20991, TP57577_TGAC_V2_GENE37012, TP57577_TGAC_V2_GENE9713, TP57577_TGAC_V2_GENE31428, TP57577_TGAC_V2_GENE33909, TP57577_TGAC_V2_GENE12583, TP57577_TGAC_V2_GENE38730, TP57577_TGAC_V2_GENE16278, TP57577_TGAC_V2_GENE14108, TP57577_TGAC_V2_GENE5740, TP57577_TGAC_V2_GENE5754, TP57577_TGAC_V2_GENE5735, TP57577_TGAC_V2_GENE23106, TP57577_TGAC_V2_GENE1781, TP57577_TGAC_V2_GENE9828, TP57577_TGAC_V2_GENE1771, TP57577_TGAC_V2_GENE11751, TP57577_TGAC_V2_GENE29577, TP57577_TGAC_V2_GENE25733
2. a phosphatidylcholine + H2O => a 2-lysophosphatidylcholine + a fatty acid + H+ (EC 3.1.1.4; PHOSPHOLIPASE-A2-RXN)
   enzyme: phosphatidylcholine sn-2 acylhydrolase, encoded by TP57577_TGAC_V2_GENE21335, TP57577_TGAC_V2_GENE9862, TP57577_TGAC_V2_GENE40549, TP57577_TGAC_V2_GENE25451, TP57577_TGAC_V2_GENE30097, TP57577_TGAC_V2_GENE32075, TP57577_TGAC_V2_GENE22824, TP57577_TGAC_V2_GENE21274, TP57577_TGAC_V2_GENE35489, TP57577_TGAC_V2_GENE12583, TP57577_TGAC_V2_GENE9926, TP57577_TGAC_V2_GENE33127, TP57577_TGAC_V2_GENE33152, TP57577_TGAC_V2_GENE20441, TP57577_TGAC_V2_GENE10548, TP57577_TGAC_V2_GENE10554, TP57577_TGAC_V2_GENE27552, TP57577_TGAC_V2_GENE30738, TP57577_TGAC_V2_GENE26573, TP57577_TGAC_V2_GENE13683, TP57577_TGAC_V2_GENE1781, TP57577_TGAC_V2_GENE40649, TP57577_TGAC_V2_GENE17807, TP57577_TGAC_V2_GENE9828, TP57577_TGAC_V2_GENE1771, TP57577_TGAC_V2_GENE1906, TP57577_TGAC_V2_GENE25358
3. a phosphatidylcholine + coenzyme A <=> an acyl-CoA + a 2-lysophosphatidylcholine (EC 2.3.1.23; 2.3.1.23-RXN)
   enzyme: 1-acylglycerophosphocholine O-acyltransferase, encoded by TP57577_TGAC_V2_GENE40545, TP57577_TGAC_V2_GENE14269, TP57577_TGAC_V2_GENE19214, TP57577_TGAC_V2_GENE19221, TP57577_TGAC_V2_GENE33230
   follows step 1
4. a long-chain fatty acid + coenzyme A + ATP => a long-chain fatty acyl-CoA + diphosphate + AMP (EC 6.2.1.3; RXN-7904)
   enzyme: Very long-chain acyl-CoA synthetase, encoded by TP57577_TGAC_V2_GENE18986, TP57577_TGAC_V2_GENE7329, TP57577_TGAC_V2_GENE27504, TP57577_TGAC_V2_GENE37933, TP57577_TGAC_V2_GENE799, TP57577_TGAC_V2_GENE31747, TP57577_TGAC_V2_GENE32045, TP57577_TGAC_V2_GENE25815, TP57577_TGAC_V2_GENE21061, TP57577_TGAC_V2_GENE29897, TP57577_TGAC_V2_GENE4137, TP57577_TGAC_V2_GENE5245, TP57577_TGAC_V2_GENE24125, TP57577_TGAC_V2_GENE18595, TP57577_TGAC_V2_GENE29895, TP57577_TGAC_V2_GENE3447, TP57577_TGAC_V2_GENE38605, TP57577_TGAC_V2_GENE25571, TP57577_TGAC_V2_GENE3437, TP57577_TGAC_V2_GENE5499, TP57577_TGAC_V2_GENE16158
   follows step 2, 1

Genes (73): TP57577_TGAC_V2_GENE16811, TP57577_TGAC_V2_GENE1488, TP57577_TGAC_V2_GENE1524, TP57577_TGAC_V2_GENE37489, TP57577_TGAC_V2_GENE31924, TP57577_TGAC_V2_GENE20991, TP57577_TGAC_V2_GENE37012, TP57577_TGAC_V2_GENE9713, TP57577_TGAC_V2_GENE31428, TP57577_TGAC_V2_GENE33909, TP57577_TGAC_V2_GENE12583, TP57577_TGAC_V2_GENE38730, TP57577_TGAC_V2_GENE16278, TP57577_TGAC_V2_GENE14108, TP57577_TGAC_V2_GENE5740, TP57577_TGAC_V2_GENE5754, TP57577_TGAC_V2_GENE5735, TP57577_TGAC_V2_GENE23106, TP57577_TGAC_V2_GENE1781, TP57577_TGAC_V2_GENE9828, TP57577_TGAC_V2_GENE1771, TP57577_TGAC_V2_GENE11751, TP57577_TGAC_V2_GENE29577, TP57577_TGAC_V2_GENE25733, TP57577_TGAC_V2_GENE21335, TP57577_TGAC_V2_GENE9862, TP57577_TGAC_V2_GENE40549, TP57577_TGAC_V2_GENE25451, TP57577_TGAC_V2_GENE30097, TP57577_TGAC_V2_GENE32075, TP57577_TGAC_V2_GENE22824, TP57577_TGAC_V2_GENE21274, TP57577_TGAC_V2_GENE35489, TP57577_TGAC_V2_GENE9926, TP57577_TGAC_V2_GENE33127, TP57577_TGAC_V2_GENE33152, TP57577_TGAC_V2_GENE20441, TP57577_TGAC_V2_GENE10548, TP57577_TGAC_V2_GENE10554, TP57577_TGAC_V2_GENE27552, TP57577_TGAC_V2_GENE30738, TP57577_TGAC_V2_GENE26573, TP57577_TGAC_V2_GENE13683, TP57577_TGAC_V2_GENE40649, TP57577_TGAC_V2_GENE17807, TP57577_TGAC_V2_GENE1906, TP57577_TGAC_V2_GENE25358, TP57577_TGAC_V2_GENE40545, TP57577_TGAC_V2_GENE14269, TP57577_TGAC_V2_GENE19214, TP57577_TGAC_V2_GENE19221, TP57577_TGAC_V2_GENE33230, TP57577_TGAC_V2_GENE18986, TP57577_TGAC_V2_GENE7329, TP57577_TGAC_V2_GENE27504, TP57577_TGAC_V2_GENE37933, TP57577_TGAC_V2_GENE799, TP57577_TGAC_V2_GENE31747, TP57577_TGAC_V2_GENE32045, TP57577_TGAC_V2_GENE25815, TP57577_TGAC_V2_GENE21061, TP57577_TGAC_V2_GENE29897, TP57577_TGAC_V2_GENE4137, TP57577_TGAC_V2_GENE5245, TP57577_TGAC_V2_GENE24125, TP57577_TGAC_V2_GENE18595, TP57577_TGAC_V2_GENE29895, TP57577_TGAC_V2_GENE3447, TP57577_TGAC_V2_GENE38605, TP57577_TGAC_V2_GENE25571, TP57577_TGAC_V2_GENE3437, TP57577_TGAC_V2_GENE5499, TP57577_TGAC_V2_GENE16158

Identifier: PWY-6803
Pathway class: Fatty Acid and Lipid Biosynthesis
Linked pathways: a long-chain fatty acyl-CoA -> diacylglycerol and triacylglycerol biosynthesis; an acyl-CoA -> diacylglycerol and triacylglycerol biosynthesis
Evidence in the reference record: computational

Summary (from the reference record of this pathway):
Triacyglycerols (TAG) from vegetable oils are a major source of essential fatty acids in human diet, namely polyunsaturated fatty acids (PUFA) linoleate (18:2) and linolenate (18:3). In oilseeds, TAG is synthesized via the Kennedy pathway, where the precursor diacylglycerol (DAG) is de novo synthesized from glycerol-3-phosphate. In addition to the Kennedy pathway, there are several other paths supplying DAG for TAG biosynthesis during seed development in plants [PMID 19329563]. They involve a reverse activity of CDP-choline:1,2-diacylglycerol cholinephosphotransferas, and/or a novel enzyme phosphatidylcholine:diacylglycerol cholinephosphotransferase. Since further desaturation of 18:1 to form 18:2 and 18:3 occurs mainly in phosphatidylcholine (PC), these alternative paths can provide PC-derived DAG species which are enriched in PUFA for TAG synthesis. Further more, an acyl editing (acyl exchange) mechanism also exists that can further enrich PUFA in oilseed TAG [PMID 19329563]. Acyl exchange between acyl-CoA and PC has been detected in a number of plant species including microsomal preparations of developing safflower cotyledons [PMID 6497849] and developing soybean embryos [PMID 19329563]. Further experiments are required to reveal whether a reverse activity of acyl-CoA:lysophosphatidylcholine acyltransferase (LPCAT, 2.3.1.23) or a phospholipase A (3.1.1.4, 3.1.1.32), or both are involved in acyl-CoA and lysophosphatidylcholine generation [PMID 19329563]. In either case, PC-derived acyl-CoAs, which are rich in PUFA, can feed into the Kennedy pathway for TAG synthesis. Lysophosphatidylcholines can be converted back to PC to replenish the PC pool by the forward reaction of 2.3.1.23. In addition, in the forward reaction de novo synthesized acyl-CoAs can be incorporated into PC.
